5-phospho-alpha-D-ribose 1-diphosphate biosynthesis in Leptotrichia trevisanii

Class: Metabolic intermediate biosynthesis. Proteins placed by automatic annotation (unreviewed entries).

Sub-pathway: 5-phospho-alpha-D-ribose 1-diphosphate from D-ribose 5-phosphate (route I)
Step 1 of 1: ribose-phosphate diphosphokinase (EC 2.7.6.1). Genes: prs (JMUB3870_2308, A0A510K6U5)
  D-ribose 5-phosphate + ATP = 5-phospho-alpha-D-ribose 1-diphosphate + AMP + H(+) [RHEA:15609]

Not placed at a step:
Member: phosphopentomutase (EC 5.4.2.7). Genes: deoB (JMUB3870_1700, A0A510K1P3)
  2-deoxy-alpha-D-ribose 1-phosphate = 2-deoxy-D-ribose 5-phosphate [RHEA:27658]
  alpha-D-ribose 1-phosphate = D-ribose 5-phosphate [RHEA:18793]
